Guanine degradation in Breoghania corrubedonensis

Class: Purine metabolism. Proteins placed by automatic annotation (unreviewed entries).

Sub-pathway: xanthine from guanine
Step 1 of 1: guanine deaminase (EC 3.5.4.3). Genes: C8N35_101941 (A0A2T5VGK6)
  guanine + H2O + H(+) = xanthine + NH4(+) [RHEA:14665]
